One subsystem of EMBL GEMs Rhodobacter capsulatus SB 1003, a genome-scale metabolic model of Rhodobacter capsulatus SB 1003: 13 reactions and 13 genes.
The model file names no subsystems; reactions are grouped by the subsystem or pathway that their identifiers have in BiGG, VMH, KEGG or MetaCyc, so a group may be only a fragment of its pathway.

1. Aspartate kinase, EC 2.7.2.4
   L-Aspartate + ATP <=> 4-Phospho-L-aspartate + ADP  (cytosol)
   Genes: RCAP_RS02145 [WP_013066166_1]

2. Aspartate-semialdehyde dehydrogenase, EC 1.2.1.11
   L-Aspartate 4-semialdehyde + NADP+ + Phosphate <=> 4-Phospho-L-aspartate + H+ + NADPH  (cytosol)
   Genes: RCAP_RS13430 [WP_013068420_1]

3. L-allo-threonine dehydrogenase, EC 1.1.1.381
   L-Allo-threonine + NADP+ <=> L-2-Amino-3-oxobutanoate + H+ + NADPH  (cytosol)

4. Homoserine dehydrogenase (NADPH), EC 1.1.1.3
   L-Homoserine + NADP+ <=> L-Aspartate 4-semialdehyde + H+ + NADPH  (cytosol)
   Genes: RCAP_RS15120 [WP_013068758_1]

5. Dihydrodipicolinate synthase
   L-Aspartate 4-semialdehyde + Pyruvate => 2,3-Dihydrodipicolinate + H+ + 2 H2O  (cytosol)
   Genes: dapA [WP_013066124_1]

6. Dihydrodipicolinate reductase (NADPH), EC 1.3.1.26
   2,3-Dihydrodipicolinate + H+ + NADPH => NADP+ + 2,3,4,5-Tetrahydrodipicolinate  (cytosol)
   Genes: dapB [WP_031320796_1]

7. Tetrahydrodipicolinate succinylase, EC 2.3.1.117
   H2O + Succinyl-CoA + 2,3,4,5-Tetrahydrodipicolinate => CoA + N-Succinyl-2-L-amino-6-oxoheptanedioate  (cytosol)
   Genes: dapD [WP_013065990_1]

8. Succinyldiaminopimelate transaminase, EC 2.6.1.17
   2-Oxoglutarate + N-Succinyl-LL-2,6-diaminoheptanedioate <=> L-Glutamate + N-Succinyl-2-L-amino-6-oxoheptanedioate  (cytosol)
   Genes: RCAP_RS09415 [WP_013067620_1] or RCAP_RS15490 [WP_013068832_1] or RCAP_RS16450 [WP_013069025_1]

9. Homoserine kinase, EC 2.7.1.39
   ATP + L-Homoserine => ADP + H+ + O-Phospho-L-homoserine  (cytosol)

10. Threonine synthase, EC 4.2.3.1
   H2O + O-Phospho-L-homoserine => Phosphate + L-Threonine  (cytosol)
   Genes: thrC [WP_013068793_1]

11. Succinyl-diaminopimelate desuccinylase, EC 3.5.1.18
   H2O + N-Succinyl-LL-2,6-diaminoheptanedioate => LL-2,6-Diaminoheptanedioate + Succinate  (cytosol)
   Genes: dapE [WP_013068999_1]

12. Diaminopimelate epimerase, EC 5.1.1.7
   LL-2,6-Diaminoheptanedioate <=> Meso-2,6-Diaminoheptanedioate  (cytosol)
   Genes: dapF [WP_013069172_1]

13. Diaminopimelate decarboxylase, EC 4.1.1.20
   Meso-2,6-Diaminoheptanedioate + H+ => CO2 + L-Lysine  (cytosol)
   Genes: lysA [WP_013068868_1]

Genes: RCAP_RS13430, RCAP_RS02145, lysA, dapF, dapB, dapA, RCAP_RS15120, dapE, RCAP_RS09415, RCAP_RS15490, RCAP_RS16450, dapD, thrC

Subsystem: Threonine and Lysine Metabolism